4-aminobenzoate biosynthesis

Organism: Boechera stricta
Source: BstrictaCyc enzyme list, placed on PMN pathways by enzyme name (computationally predicted pathway/genome database)

Identifier: PWY-6543
Synonyms: pABA biosynthesis I; plastidial PABA biosynthesis; PABA biosynthesis in plastids; p-aminobenzoate biosynthesis I
Pathway class: 4-Aminobenzoate Biosynthesis
Linked pathways: 4-aminobenzoate -> tetrahydrofolate biosynthesis I
Evidence in the reference record: experimental

Summary (from the reference record of this pathway):
4-Aminobenzoate is an important metabolic intermediate, leading to the biosynthesis of various products such as folates, ubiquinone (in eukaryotes), and various bacterial antibiotics (e.g.. candicidin). 4-Aminobenzoate is produced from chorismate in two steps. In the first step EC 2.6.1.85, aminodeoxychorismate synthase, synthesizes 4-amino-4-deoxychorismate from chorismate and L-glutamine. The enzyme is composed from two subunit, PabA and PabB (in some organisms they are fused together into a bifunctional protein). PabA functions as a glutaminase, but only when in complex with PabB. PabB is an aminodeoxychorismate synthase that utilizes chorismate, and the nacent ammonia derived from glutamine hydrolysis by PabA, as substrates. In the absence of PabA, PabB can utilize added ammonia (at a reduced rate) to aminate chorismate and produce 4-amino-4-deoxychorismate [PMID 1637823, 2251281]. In the second step EC 4.1.3.38, aminodeoxychorismate lyase (PabC), forms the final product. The reaction involves the elimination of pyruvate from 4-amino-4-deoxychorismate with concomitant aromatization of the cyclohexadiene ring. The enzyme is classified as an α,β-lyase of the fold-type IV family, and requires pyridoxal 5'-phosphate for activity [PMID 11011151].

Reaction steps:
1. chorismate + L-glutamine => 4-amino-4-deoxychorismate + L-glutamate (EC 2.6.1.85; PABASYN-RXN)
   enzyme: 4-amino-4-deoxychorismate synthase, encoded by Bostr.27991s0032
2. 4-amino-4-deoxychorismate => H+ + 4-aminobenzoate + pyruvate (EC 4.1.3.38; ADCLY-RXN)
   enzyme: aminodeoxychorismate lyase, encoded by Bostr.0697s0113, Bostr.26833s0470

Genes (3): Bostr.27991s0032, Bostr.0697s0113, Bostr.26833s0470
